Organism: Pontixanthobacter aquaemixtae. Proteins placed by automatic annotation (unreviewed entries).

Sub-pathway: FAD from FMN
Step 1 of 1: FAD synthase (EC 2.7.7.2); riboflavin kinase (EC 2.7.1.26). Genes: GRI41_10810 (A0A844ZTW2)
  FMN + ATP + H(+) = FAD + diphosphate [RHEA:17237]
  riboflavin + ATP = FMN + ADP + H(+) [RHEA:14357]

Pathway: FAD biosynthesis (cofactor biosynthesis) in Pontixanthobacter aquaemixtae.
